Cysteine and methionine metabolism in Methanocaldococcus infernus ME
Subsystem of KBase model GCF_000092305.1, a genome-scale metabolic model of Methanocaldococcus infernus ME. It holds 10 reactions and 7 genes.
The model file names no subsystems; reactions are grouped by the subsystem or pathway that their identifiers have in BiGG, VMH, KEGG or MetaCyc, so a group may be only a fragment of its pathway.

1. S-Adenosyl-L-homocysteine hydrolase (rxn00141_c0), EC 3.3.1.1
   H2O + S-Adenosyl-homocysteine <=> Homocysteine + Adenosine  (cytosol)
   Genes: ahcY

2. 5-Methyltetrahydropteroyltri-L-glutamate:L-homocysteine S-methyltransferase (rxn03052_c0), EC 2.1.1.14
   Homocysteine + 5-Methyltetrahydropteroyltri-L-glutamate <=> L-Methionine + Tetrahydropteroyltri-L-glutamate  (cytosol)
   Genes: METIN_RS02705

3. ATP:L-methionine S-adenosyltransferase (rxn00126_c0), EC 2.5.1.6
   H2O + ATP + L-Methionine => Phosphate + PPi + S-Adenosyl-L-methionine + H+  (cytosol)
   Genes: METIN_RS05810

4. S-adenosyl-L-methionine carboxy-lyase [(5-deoxy-5-adenosyl)(3-aminopropyl)methylsulfonium-forming] (rxn00127_c0), EC 4.1.1.50
   S-Adenosyl-L-methionine + H+ => CO2 + S-Adenosylmethioninamine  (cytosol)
   Genes: speD

5. S-Adenosylmethioninamine:putrescine 3-aminopropyltransferase (rxn01406_c0), EC 2.5.1.16
   Putrescine + S-Adenosylmethioninamine => H+ + 5-Methylthioadenosine + Spermidine  (cytosol)
   Genes: speE

6. S-methyl-5'-thioadenosine:phosphate S-methyl-5-thio-alpha-D-ribosyl-transferase (rxn01022_c0), EC 2.4.2.28
   Phosphate + 5-Methylthioadenosine <=> Adenine + methylthioribose-1-phosphate  (cytosol)
   Genes: METIN_RS06045

7. 5-Methylthio-5-deoxy-D-ribose-1-phosphate ketol-isomerase (rxn03057_c0), EC 5.3.1.23
   methylthioribose-1-phosphate <=> methylthioribulose-1-phosphate  (cytosol)
   Genes: METIN_RS03715

8. L-Cysteine hydrogen-sulfide-lyase (deaminating; pyruvate-forming) (rxn00566_c0), EC 4.1.99.1, 4.4.1.1, 4.4.1.28
   NH3 + Pyruvate + H+ + H2S => H2O + L-Cysteine  (cytosol)

9. Succinyl-CoA:L-homoserine O-succinyltransferase (rxn01304_c0), EC 2.3.1.46
   Succinyl-CoA + L-Homoserine => CoA + O-Succinyl-L-homoserine  (cytosol)

10. O4-succinyl-L-homoserine:hydrogen sulfide S-(3-amino-3-carboxypropyl)transferase (rxn05957_c0), EC 2.5.1.-, 2.5.1.48
   H2S + O-Succinyl-L-homoserine => Succinate + Homocysteine  (cytosol)

Genes: METIN_RS03715, METIN_RS06045, METIN_RS02705, METIN_RS05810, speE, ahcY, speD